L-phenylalanine biosynthesis in Nitrobacter hamburgensis X14

Class: Amino-acid biosynthesis. Proteins placed by automatic annotation (unreviewed entries).

Sub-pathway: phenylpyruvate from prephenate
Step 1 of 1: prephenate dehydratase (EC 4.2.1.51). Genes: Nham_0365 (Q1QR86)
  prephenate + H(+) = 3-phenylpyruvate + CO2 + H2O [RHEA:21648]
